Glycine, serine, alanine, and threonine metabolism in Deinococcus marmoris DSM 12784
Subsystem of EMBL GEMs Deinococcus marmoris DSM 12784, a genome-scale metabolic model of Deinococcus marmoris DSM 12784. It holds 3 reactions and 3 genes.
The model file names no subsystems; reactions are grouped by the subsystem or pathway that their identifiers have in BiGG, VMH, KEGG or MetaCyc, so a group may be only a fragment of its pathway.

1. HSDx, EC 1.1.1.3
   L-Homoserine + NAD+ ⇌ L-Aspartate 4-semialdehyde + H+ + NADH  (cytosol)
   Genes: WP_029481113.1

2. L-allo-Threonine Aldolase (THRA2i), EC 4.1.2.5
   L-Allo-threonine → Acetaldehyde + Glycine  (cytosol)
   Genes: WP_029483154.1 or WP_029484420.1

3. Threonine aldolase (THRAi), EC 4.1.2.5
   L-Threonine → Acetaldehyde + Glycine  (cytosol)
   Genes: WP_029483154.1 or WP_029484420.1

Genes: WP_029481113.1, WP_029483154.1, WP_029484420.1